Ascorbate and aldarate metabolism - Vitis riparia (riverbank grape)
KEGG pathway vri00053
Organism: Vitis riparia (riverbank grape) (Eukaryotes > Plants > Eudicots > Grape family)
Derived from the reference map by orthology, which does not show that the pathway is active here.
Class: Metabolism > Carbohydrate metabolism

## Ascorbate biosynthesis, plants, fructose-6P => ascorbate (module M00114, complete in this genome)
1. D-Fructose 6-phosphate => D-Mannose 6-phosphate. D-Mannose 6-phosphate <=> D-Fructose 6-phosphate (R00772, EC 5.3.1.8). Catalysed by mannose-6-phosphate isomerase: 117931039.
2. D-Mannose 6-phosphate <=> D-Mannose 1-phosphate (R01818, EC 5.4.2.8). Catalysed by phosphomannomutase: 117932804.
3. D-Mannose 1-phosphate => GDP-mannose. GTP + D-Mannose 1-phosphate <=> Diphosphate + GDP-mannose (R00885, EC 2.7.7.13). Catalysed by mannose-1-phosphate guanylyltransferase: 117904469, 117928071, 117929603.
4. GDP-mannose <=> GDP-L-galactose (R00889, EC 5.1.3.18). Catalysed by GDP-D-mannose 3', 5'-epimerase: 117914766, 117931000.
5. GDP-L-galactose => beta-L-Galactose 1-phosphate. GDP-L-galactose + D-Mannose 1-phosphate <=> beta-L-Galactose 1-phosphate + GDP-mannose (R07678, EC 2.7.7.69). Catalysed by GDP-L-galactose phosphorylase: 117909227, 117923648, 117930996.
6. beta-L-Galactose 1-phosphate => L-Galactose. beta-L-Galactose 1-phosphate + H2O <=> L-Galactose + Orthophosphate (R07674, EC 3.1.3.93). Catalysed by inositol-phosphate phosphatase / L-galactose 1-phosphate phosphatase: 117923349; inositol-phosphate phosphatase / L-galactose 1-phosphate phosphatase / histidinol-phosphatase: 117909421.
7. L-Galactose => L-Galactono-1,4-lactone. L-Galactose + NAD+ <=> L-Galactono-1,4-lactone + NADH + H+ (R07675, EC 1.1.1.316). Catalysed by L-galactose dehydrogenase: 117911468.
8. L-Galactono-1,4-lactone => Ascorbate. L-Galactono-1,4-lactone + 2 Ferricytochrome c <=> Ascorbate + 2 Ferrocytochrome c + 2 H+ (R00640, EC 1.3.2.3). Catalysed by L-galactono-1,4-lactone dehydrogenase: 117921229.

## UDP-GlcA biosynthesis, myo-inositol => GlcA => UDP-GlcA (module M00994, complete in this genome)
1. myo-Inositol => D-Glucuronate. myo-Inositol + Oxygen <=> D-Glucuronate + H2O (R01184, EC 1.13.99.1). Catalysed by inositol oxygenase: 117910777, 117922063, 117925313.
2. D-Glucuronate <=> D-Glucuronate 1-phosphate. ATP + D-Glucuronate <=> ADP + D-Glucuronate 1-phosphate (R01476, EC 2.7.1.43). Catalysed by glucuronokinase: 117930928.
3. D-Glucuronate 1-phosphate => UDP-glucuronate. UTP + D-Glucuronate 1-phosphate <=> Diphosphate + UDP-glucuronate (R01381, EC 2.7.7.64). Catalysed by UDP-sugar pyrophosphorylase: 117906610.

## UDP-GlcA/GalA biosynthesis, UDP-Glc => UDP-GlcA => UDP-GalA (module M00999, complete in this genome)
1. UDP-glucose => UDP-glucuronate. UDP-glucose + H2O + 2 NAD+ <=> UDP-glucuronate + 2 NADH + 2 H+ (R00286, EC 1.1.1.22). Catalysed by UDPglucose 6-dehydrogenase: 117905173, 117917961, 117930750.
2. UDP-glucuronate <=> UDP-D-galacturonate (R01385, EC 5.1.3.6). Catalysed by UDP-glucuronate 4-epimerase: 117907320, 117914613, 117932253, 117932713, 117934203.

## Further reactions
  D-Glucuronate <=> L-Gulonate. L-Gulonate + NADP+ <=> D-Glucuronate + NADPH + H+ (R01481, EC 1.1.1.2). Catalysed by alcohol dehydrogenase (NADP+): 117916974, 117919793, 117919927, 117919928, 117919929, 117920038, 117921198.
  L-Gulono-1,4-lactone => L-xylo-Hexulonolactone. L-Gulono-1,4-lactone + Oxygen <=> L-xylo-Hexulonolactone + Hydrogen peroxide (R03184, EC 1.1.3.8). Catalysed by L-gulonolactone oxidase: 117912408, 117931768.
  D-Glucuronolactone <=> D-Glucarate. D-Glucuronolactone + NAD+ + 2 H2O <=> D-Glucarate + NADH + H+ (R02957, EC 1.2.1.3). Catalysed by aldehyde dehydrogenase (NAD+): 117904975, 117907850, 117911969, 117914660, 117915686, 117915712, 117918748, 117931058; aldehyde dehydrogenase family 7 member A1: 117922584, 117925129.
  2,5-Dioxopentanoate <=> 2-Oxoglutarate. 2,5-Dioxopentanoate + NADP+ + H2O <=> 2-Oxoglutarate + NADPH + H+ (R00264, EC 1.2.1.3). Catalysed by aldehyde dehydrogenase (NAD+): 117904975, 117907850, 117911969, 117914660, 117915686, 117915712, 117918748, 117931058.
  Ascorbate => Dehydroascorbate. Oxygen + 2 Ascorbate <=> 2 Dehydroascorbate + 2 H2O (R00068, EC 1.10.3.3). Catalysed by L-ascorbate oxidase: 117910508, 117917127.
  Dehydroascorbate <=> Ascorbate. Dehydroascorbate + 2 Glutathione <=> Glutathione disulfide + Ascorbate (R01108, EC 1.8.5.1). Catalysed by glutathione dehydrogenase/transferase: 117929237, 117929912.
  Monodehydroascorbate => Ascorbate. NAD+ + 2 Ascorbate <=> NADH + 2 Monodehydroascorbate + H+ (R00095, EC 1.6.5.4). Catalysed by monodehydroascorbate reductase (NADH): 117904568, 117920351, 117931154.
  Ascorbate => Dehydroascorbate. Ascorbate + 2 Ferricytochrome c <=> Dehydroascorbate + 2 Ferrocytochrome c + 2 H+ (R07679, EC 1.3.2.3). Catalysed by L-galactono-1,4-lactone dehydrogenase: 117921229.
  Ascorbate => Monodehydroascorbate. 2 Ascorbate + Hydrogen peroxide <=> 2 Monodehydroascorbate + 2 H2O (R09540, EC 1.11.1.11). Catalysed by L-ascorbate peroxidase: 117906785, 117911064, 117912265, 117913691, 117916461, 117919656.
  GDP-mannose <=> GDP-L-gulose (R07672, EC 5.1.3.18). Catalysed by GDP-D-mannose 3', 5'-epimerase: 117914766, 117931000.
  GDP-L-gulose <=> GDP-L-galactose (R07673, EC 5.1.3.-). Catalysed by GDP-D-mannose 3', 5'-epimerase: 117914766, 117931000.
  L-Galactonate <=> D-Galacturonate. L-Galactonate + NADP+ <=> D-Galacturonate + NADPH + H+ (R07676, EC 1.1.1.365). Catalysed by D-galacturonate reductase: 117912187, 117914996, 117915195.

## Compounds on the reference map, across all species
Pyruvate; 2-Oxoglutarate; UDP-glucose; Ascorbate; GDP-mannose; myo-Inositol; UDP-glucuronate; D-Glucuronate; D-Arabinose; D-Xylulose 5-phosphate; L-Arabinose; D-Galacturonate; 2,5-Dioxopentanoate; L-Arabinonate; D-Tagaturonate; UDP-D-galacturonate; 3-Dehydro-L-gulonate; D-Arabinono-1,4-lactone; 5-Dehydro-4-deoxy-D-glucarate; 2-Dehydro-3-deoxy-L-arabinonate; L-Gulonate; D-Glucarate; D-Arabinonate; D-Galactarate; L-Gulono-1,4-lactone; Monodehydroascorbate; L-Ribulose 5-phosphate; L-Arabinono-1,4-lactone; L-Galactono-1,4-lactone; 2-Hydroxy-3-oxopropanoate; Threonate; L-Galactose; GDP-L-galactose; D-Glucuronolactone; beta-D-Glucuronoside; 3-Dehydro-L-threonate; L-xylo-Hexulonolactone; L-Xylulose 5-phosphate; 2-Dehydro-3-deoxy-D-xylonate; 2-Dehydro-3-deoxy-D-glucarate; 1-Phospho-alpha-D-galacturonate; (4R,5S)-4,5,6-Trihydroxy-2,3-dioxohexanoate; D-Glucuronate 1-phosphate; L-Xylonate; L-Lyxonate; Dehydroascorbate; Dehydro-D-arabinono-1,4-lactone; 3-Dehydro-L-gulonate 6-phosphate; L-Gulose; L-Gulose 1-phosphate; GDP-L-gulose; beta-L-Galactose 1-phosphate; L-Galactonate; L-Ascorbate 6-phosphate; D-Galactaro-1,5-lactone; D-Galactaro-1,4-lactone; L-Galactono-1,5-lactone

## Modules complete in this genome
  Ascorbate biosynthesis, plants, fructose-6P => ascorbate (M00114)
  UDP-GlcA/GalA biosynthesis, UDP-Glc => UDP-GlcA => UDP-GalA (M00999)
  UDP-GlcA biosynthesis, myo-inositol => GlcA => UDP-GlcA (M00994)

## Related pathways
  Citrate cycle (TCA cycle); Pentose and glucuronate interconversions; Fructose and mannose metabolism; Amino sugar and nucleotide sugar metabolism; Glyoxylate and dicarboxylate metabolism
